EMBL GEMs Formosa algae KMM 3553: Transport, Outer Membrane
Organism: Formosa algae KMM 3553
13 reactions and 4 genes.
The model file names no subsystems; reactions are grouped by the subsystem or pathway that their identifiers have in BiGG, VMH, KEGG or MetaCyc, so a group may be only a fragment of its pathway.

- 1,4-alpha-D-glucan [extracellular space] → 1,4-alpha-D-glucan [periplasm]. 1,4-alpha-D-glucan transport via diffusion (extracellular to periplasm) irreversible (EC 2.4.1.161), no gene assigned.
- 3-Oxoadipate [extracellular space] ⇌ 3-Oxoadipate [periplasm]. 3OXOADPt LPAREN ex RPAREN, no gene assigned.
- Aerobactin minus Fe3 [periplasm] + H+ [periplasm] → H+ [cytosol] + Aerobactin minus Fe3 [extracellular space]. Aerobactin secretion (to extracellular), no gene assigned.
- Aerobactin [extracellular space] + H+ [periplasm] → H+ [cytosol] + Aerobactin [periplasm]. Aerobactin transport via ton system (extracellular), no gene assigned.
- Arsenate [extracellular space] ⇌ Arsenate [periplasm]. Arsenate transporter (extracellular to periplasm), encoded by WP_057778998.1 or WP_057782051.1.
- Choline sulfate [extracellular space] ⇌ Choline sulfate [periplasm]. CHOLS LPAREN ex RPAREN, encoded by WP_083495629.1.
- Fe-enterobactin [extracellular space] + H+ [periplasm] → H+ [cytosol] + Fe-enterobactin [periplasm]. Fe-enterobactin transport via ton system (extracellular), no gene assigned.
- Guanine [extracellular space] ⇌ Guanine [periplasm]. Guanine transport via diffusion (extracellular to periplasm), encoded by WP_057778998.1 or WP_057782051.1.
- 4-Hydroxyphenylacetate [extracellular space] ⇌ 4-Hydroxyphenylacetate [periplasm]. 4-hydroxyphenylacetate transport via diffusion (extracellular to periplasm), encoded by WP_057781817.1.
- Isobutyrate [extracellular space] ⇌ Isobutyrate [periplasm]. Isobutyrate transport via diffusion (extracellular to periplasm), encoded by WP_057778998.1 or WP_057782051.1.
- KDO(2)-lipid IV(A) [periplasm] → KDO(2)-lipid IV(A) [extracellular space]. KDO(2)-lipid IV A transport via vector (periplasm to extracellular), no gene assigned.
- H+ [periplasm] + Salmochelin-S4-Fe-III [extracellular space] → H+ [cytosol] + Salmochelin-S4-Fe-III [periplasm]. Salmochelin S4 Fe III transport via ton system extracellular, no gene assigned.
- Toluene [extracellular space] ⇌ Toluene [periplasm]. Toluene  outer membrane porin transport, encoded by WP_057778998.1 or WP_057782051.1.

Genes: WP_057778998.1, WP_057782051.1, WP_083495629.1, WP_057781817.1